EMBL GEMs Chryseobacterium piscicola DSM 21068: Transport, extracellular
Organism: Chryseobacterium piscicola DSM 21068
38 reactions and 17 genes.
The model file names no subsystems; reactions are grouped by the subsystem or pathway that their identifiers have in BiGG, VMH, KEGG or MetaCyc, so a group may be only a fragment of its pathway.

- Acetaldehyde [extracellular space] <=> Acetaldehyde [cytosol]. Acetaldehyde reversible transport, spontaneous (no gene).
- 2-Oxoglutarate [extracellular space] + H+ [extracellular space] <=> 2-Oxoglutarate [cytosol] + H+ [cytosol]. 2 oxoglutarate reversible transport via symport, encoded by WP_076450772.1.
- L-Arginine [extracellular space] + H+ [extracellular space] => L-Arginine [cytosol] + H+ [cytosol]. L arganine reversible transport via proton symport, encoded by WP_084566607.1 or (WP_076450942.1 and WP_084566607.1).
- L-Aspartate [extracellular space] + 2 H+ [extracellular space] => L-Aspartate [cytosol] + 2 H+ [cytosol]. Aspartate transport via proton symport (2 H), encoded by WP_076450539.1.
- Benzoate [extracellular space] <=> Benzoate [cytosol]. Benzoate transport (diffusion), spontaneous (no gene).
- CO2 [extracellular space] <=> CO2 [cytosol]. CO2 transporter via diffusion, spontaneous (no gene).
- Deoxyadenosine [extracellular space] + H+ [extracellular space] => Deoxyadenosine [cytosol] + H+ [cytosol]. Deoxyadenosine transport in via proton symport, encoded by WP_076452666.1.
- Deoxycytidine [extracellular space] + H+ [extracellular space] => Deoxycytidine [cytosol] + H+ [cytosol]. Deoxycytidine transport in via proton symport, encoded by WP_076452666.1.
- Deoxyguanosine [extracellular space] + H+ [extracellular space] => Deoxyguanosine [cytosol] + H+ [cytosol]. Deoxyguanosine transport in via proton symport, encoded by WP_076452666.1.
- Deoxyinosine [extracellular space] + H+ [extracellular space] => Deoxyinosine [cytosol] + H+ [cytosol]. Deoxyinosine transport in via proton symport, encoded by WP_076452666.1.
- ATP [cytosol] + H2O [cytosol] + Deoxyribose [extracellular space] => ADP [cytosol] + H+ [cytosol] + Phosphate [cytosol] + Deoxyribose [cytosol]. Deoxyribose transport via ABC system, no gene assigned.
- Deoxyuridine [extracellular space] + H+ [extracellular space] => Deoxyuridine [cytosol] + H+ [cytosol]. Deoxyuridine transport in via proton symport, encoded by WP_076452666.1.
- Ethanolamine [extracellular space] <=> Ethanolamine [cytosol]. Ethanolamine transport via diffusion  extracellular, no gene assigned.
- L-Fucose [extracellular space] + H+ [extracellular space] <=> L-Fucose [cytosol] + H+ [cytosol]. L-fucose transport via proton symport, encoded by WP_076450238.1.
- Fumarate [extracellular space] + 2 H+ [extracellular space] => Fumarate [cytosol] + 2 H+ [cytosol]. Fumarate transport via proton symport (2 H), encoded by WP_076450539.1.
- D-Glucose [extracellular space] + H+ [extracellular space] => D-Glucose [cytosol] + H+ [cytosol]. D-glucose transport in via proton symport, encoded by WP_076450016.1.
- Glycolate [extracellular space] + H+ [extracellular space] <=> Glycolate [cytosol] + H+ [cytosol]. Glycolate transport via proton symport, reversible, no gene assigned.
- Guanosine [extracellular space] + H+ [extracellular space] => Guanosine [cytosol] + H+ [cytosol]. Guanosine transport in via proton symport, encoded by WP_076452666.1.
- Reduced glutathione [extracellular space] => Reduced glutathione [cytosol]. Glutathione transport, no gene assigned.
- H2O [extracellular space] <=> H2O [cytosol]. H2O transport via diffusion, encoded by WP_076451562.1 (can also be spontaneous).
- Hydrogen sulfide [extracellular space] <=> Hydrogen sulfide [cytosol]. H2St, spontaneous (no gene).
- H+ [extracellular space] + Indole [extracellular space] <=> H+ [cytosol] + Indole [cytosol]. Indole transport via proton symport, reversible, no gene assigned.
- H+ [extracellular space] + Potassium [extracellular space] => H+ [cytosol] + Potassium [cytosol]. Potassium reversible transport  via proton symport, encoded by WP_076451805.1 or WP_076452036.1.
- 2 H+ [extracellular space] + L-Malate [extracellular space] => 2 H+ [cytosol] + L-Malate [cytosol]. Malate transport via proton symport (2 H), encoded by WP_076450539.1.
- Sodium [cytosol] + H+ [extracellular space] => H+ [cytosol] + Sodium [extracellular space]. Sodium proton antiporter  HNA is 11, encoded by WP_076450485.1 or WP_076451145.1.
- Ammonium [extracellular space] <=> Ammonium [cytosol]. Ammonia reversible transport, encoded by WP_076452312.1 (can also be spontaneous).
- O2 [extracellular space] <=> O2 [cytosol]. O2 transport  diffusion, spontaneous (no gene).
- H+ [extracellular space] + Phosphate [extracellular space] <=> H+ [cytosol] + Phosphate [cytosol]. Phosphate reversible transport via symport, encoded by WP_076452275.1.
- H+ [extracellular space] + L-Proline [extracellular space] <=> H+ [cytosol] + L-Proline [cytosol]. L proline reversible transport via proton symport, encoded by WP_076450772.1.
- Ornithine [cytosol] + Putrescine [extracellular space] <=> Putrescine [cytosol] + Ornithine [extracellular space]. Putrescine/ornithine antiporter, encoded by WP_076450413.1.
- Pyridoxine [extracellular space] <=> Pyridoxine [cytosol]. Pyridoxine transport via diffusion, no gene assigned.
- Spermidine [cytosol] + H+ [extracellular space] => H+ [cytosol] + Spermidine [extracellular space]. Spermidine transport out via proton antiport, encoded by WP_076450746.1.
- 2 H+ [extracellular space] + Succinate [extracellular space] => 2 H+ [cytosol] + Succinate [cytosol]. Succinate transport via proton symport (2 H), encoded by WP_076450539.1.
- H+ [extracellular space] + Succinate [extracellular space] <=> H+ [cytosol] + Succinate [cytosol]. Succinate transport via proton symport, encoded by WP_076452361.1.
- H+ [extracellular space] + Thiamin [extracellular space] => H+ [cytosol] + Thiamin [cytosol]. Thiamine transport in via proton symport, no gene assigned.
- Urea [extracellular space] <=> Urea [cytosol]. Urea transport via facilitate diffusion, no gene assigned.
- H+ [extracellular space] + Uridine [extracellular space] => H+ [cytosol] + Uridine [cytosol]. Uridine transport in via proton symport, encoded by WP_076452666.1.
- H+ [extracellular space] + Xanthosine [extracellular space] <=> H+ [cytosol] + Xanthosine [cytosol]. Xanthosine transport in via proton symport, encoded by WP_076452666.1.

Genes: WP_076450772.1, WP_084566607.1, WP_076450942.1, WP_076450539.1, WP_076452666.1, WP_076450238.1, WP_076450016.1, WP_076451562.1, WP_076451805.1, WP_076452036.1, WP_076450485.1, WP_076451145.1, WP_076452312.1, WP_076452275.1, WP_076450413.1, WP_076450746.1, WP_076452361.1